# Other glycan degradation - Malus sylvestris (European crab apple)
KEGG pathway msyl00511
Organism: Malus sylvestris (European crab apple) (Eukaryotes > Plants > Eudicots > Rose family)
The steps and any description are KEGG's general ones. This genome's genes are matched to them by orthology.
Class: Metabolism > Glycan biosynthesis and metabolism

[Genes]
126590359: beta-galactosidase [K01190; EC 3.2.1.23]
LOC126604186 (126604186): alpha-mannosidase [K01191; EC 3.2.1.24]
LOC126604193 (126604193): alpha-mannosidase [K01191; EC 3.2.1.24]
LOC126610433 (126610433): alpha-mannosidase [K01191; EC 3.2.1.24]
LOC126625834 (126625834): alpha-mannosidase [K01191; EC 3.2.1.24]
LOC126634534 (126634534): alpha-mannosidase [K01191; EC 3.2.1.24]
LOC126634535 (126634535): alpha-mannosidase [K01191; EC 3.2.1.24]
LOC146214532 (146214532): alpha-mannosidase [K01191; EC 3.2.1.24]
FUC1 (126614952): alpha-L-fucosidase [K01206; EC 3.2.1.51]
LOC126627391 (126627391): alpha-L-fucosidase [K01206; EC 3.2.1.51]
LOC126627541 (126627541): alpha-L-fucosidase [K01206; EC 3.2.1.51]
ENGASE85A (126628747): cytosolic endo-beta-N-acetylglucosaminidase 1 [K01227; EC 3.2.1.96]
126630642: N4-(beta-N-acetylglucosaminyl)-L-asparaginase [K01444; EC 3.5.1.26]
BGAL17 (126634361): beta-galactosidase [K12309; EC 3.2.1.23]
HEXO2 (126584514): hexosaminidase [K12373; EC 3.2.1.52]
126622899: hexosaminidase [K12373; EC 3.2.1.52]
126629483: hexosaminidase [K12373; EC 3.2.1.52]
126602605: uncharacterized protein LOC126602605 isoform X1 [K17108; EC 3.2.1.45]
126618882: uncharacterized protein LOC126618882 isoform X1 [K17108; EC 3.2.1.45]
126632849: uncharacterized protein LOC126632849 isoform X1 [K17108; EC 3.2.1.45]
